# Two-component system - Thermosulfuriphilus ammonigenes
KEGG pathway tav02020
Organism: Thermosulfuriphilus ammonigenes (Prokaryotes > Bacteria > Thermodesulfobacteriota > Thermosulfuriphilus)
Projected from a reference pathway through KEGG orthologs, so not all of it need apply to this organism.
Class: Environmental Information Processing > Signal transduction

Interactions and regulation (reference wiring, genes placed by orthology):
- Key: -> activation, -| inhibition, => induced expression, =| repressed expression, --- binding, -+- dissociation, ..> indirect effect, -/- lost interaction, ... state change.
- Orthophosphate is linked to G4V39_03555 [phoR] (relation type not given)
- glnD -> G4V39_02740 [glnB]/G4V39_05520 [glnB]
- Zinc cation/Lead is linked to G4V39_02860 [zraS] (relation type not given)
- G4V39_02860 [zraS] -> G4V39_06090 [zraR] (phosphorylation)
- Nitrogen is linked to G4V39_05955 [ntrY] (relation type not given)
- G4V39_05955 [ntrY] -> G4V39_05950 [ntrX] (phosphorylation)
- G4V39_05950 [ntrX] => nifA/G4V39_02730 [nifA]
- G4V39_02805 [pilS] -> the complex of G4V39_02810 [pilR] + rpoN (phosphorylation)
- the complex of G4V39_02810 [pilR] + rpoN => G4V39_06700 [pilA]/G4V39_06705 [pilA]
- the complex of G4V39_05440 [cheA]/G4V39_05870 [cheA] + G4V39_00960 [mcp] group (G4V39_00960 [mcp], G4V39_02670 [mcp], G4V39_03750 [mcp], G4V39_04460 [mcp], G4V39_05340 [mcp], G4V39_05475 [mcp], G4V39_05860 [mcp], G4V39_06150 [mcp], G4V39_06435 [mcp], G4V39_08225 [mcp], G4V39_10175 [mcp]) + G4V39_05470 [cheW]/G4V39_05865 [cheW] -> G4V39_05445 [cheY]/G4V39_05885 [cheY]/G4V39_10390 [cheY]; G4V39_05465 [cheB]/G4V39_05880 [cheB] (phosphorylation)
- G4V39_05465 [cheB]/G4V39_05880 [cheB] -| G4V39_00960 [mcp] group (demethylation)
- G4V39_05450 [cheR]/G4V39_05875 [cheR] -> G4V39_00960 [mcp] group (methylation)
- G4V39_06125 [divK] -| G4V39_07160 [cckA]/G4V39_09465 [cckA] (indirect effect)
- Tetrathionate is linked to G4V39_08220 [ttrS] (relation type not given)
- flgM -| G4V39_10385 [fliA]

Genes:
- G4V39_03555: hypothetical protein [K07636; EC 2.7.13.3]
- pstS (G4V39_03565): phosphate ABC transporter substrate-binding protein PstS [K02040]
- G4V39_07025: DegQ family serine endoprotease [K04771; EC 3.4.21.107]
- G4V39_01165: TolC family protein [K07796]
- G4V39_01160: efflux RND transporter periplasmic adaptor subunit [K07798]
- G4V39_01155: efflux RND transporter permease subunit [K07787]
- G4V39_00110: hypothetical protein [K02406]
- G4V39_10385: FliA/WhiG family RNA polymerase sigma factor [K02405]
- pomA (G4V39_06960): flagellar motor protein PomA [K02556]
- dnaA (G4V39_09250): chromosomal replication initiator protein DnaA [K02313]
- G4V39_10575: sensor histidine kinase [K07698; EC 2.7.13.3]
- csrA (G4V39_10455): carbon storage regulator CsrA [K03563]
- G4V39_00085: response regulator transcription factor [K07692]
- glnD (G4V39_05525): [protein-PII] uridylyltransferase [K00990; EC 2.7.7.59]
- G4V39_02740: P-II family nitrogen regulator [K04751]
- G4V39_05520: P-II family nitrogen regulator [K04751]
- glnA (G4V39_05530): type I glutamate--ammonia ligase [K01915; EC 6.3.1.2]
- G4V39_05955: PAS domain-containing protein [K13598; EC 2.7.13.3]
- G4V39_05950: sigma-54-dependent Fis family transcriptional regulator [K13599]
- nifA (G4V39_00420): nif-specific transcriptional activator NifA [K02584]
- G4V39_02730: GAF domain-containing protein [K02584]
- G4V39_02860: hypothetical protein [K07709; EC 2.7.13.3]
- G4V39_06090: sigma-54-dependent Fis family transcriptional regulator [K07713]
- G4V39_07435: sigma-54-dependent Fis family transcriptional regulator [K07714]
- G4V39_02805: PAS domain-containing protein [K02668; EC 2.7.13.3]
- G4V39_02810: sigma-54-dependent Fis family transcriptional regulator [K02667]
- rpoN (G4V39_08260): RNA polymerase factor sigma-54 [K03092]
- G4V39_06700: type II secretion system protein [K02650]
- G4V39_06705: type II secretion system protein [K02650]
- G4V39_04465: hydrogenase small subunit [K06282; EC 1.12.99.6]
- G4V39_05160: hydrogenase small subunit [K06282; EC 1.12.99.6]
- G4V39_04470: nickel-dependent hydrogenase large subunit [K06281; EC 1.12.99.6]
- G4V39_05155: nickel-dependent hydrogenase large subunit [K06281; EC 1.12.99.6]
- cybH (G4V39_05150): Ni/Fe-hydrogenase, b-type cytochrome subunit [K03620]
- G4V39_05450: protein-glutamate O-methyltransferase CheR [K00575; EC 2.1.1.80]
- G4V39_05875: protein-glutamate O-methyltransferase CheR [K00575; EC 2.1.1.80]
- G4V39_00960: methyl-accepting chemotaxis protein [K03406]
- G4V39_02670: hypothetical protein [K03406]
- G4V39_03750: methyl-accepting chemotaxis protein [K03406]
- G4V39_04460: HAMP domain-containing protein [K03406]
- G4V39_05340: HAMP domain-containing protein [K03406]
- G4V39_05475: methyl-accepting chemotaxis protein [K03406]
- G4V39_05860: methyl-accepting chemotaxis protein [K03406]
- G4V39_06150: methyl-accepting chemotaxis protein [K03406]
- G4V39_06435: methyl-accepting chemotaxis protein [K03406]
- G4V39_08225: methyl-accepting chemotaxis protein [K03406]
- G4V39_10175: methyl-accepting chemotaxis protein [K03406]
- G4V39_05470: hypothetical protein [K03408]
- G4V39_05865: chemotaxis protein CheW [K03408]
- G4V39_05440: chemotaxis protein CheA [K03407; EC 2.7.13.3]
- G4V39_05870: hybrid sensor histidine kinase/response regulator [K03407; EC 2.7.13.3]
- G4V39_05445: response regulator [K03413]
- G4V39_05885: response regulator [K03413]
- G4V39_10390: response regulator [K03413]
- G4V39_05465: chemotaxis response regulator protein-glutamate methylesterase [K03412; EC 3.1.1.61, 3.5.1.44]
- G4V39_05880: chemotaxis response regulator protein-glutamate methylesterase [K03412; EC 3.1.1.61, 3.5.1.44]
- G4V39_06125: response regulator [K11443]
- G4V39_07160: response regulator [K13587; EC 2.7.13.3]
- G4V39_09465: PAS domain S-box protein [K13587; EC 2.7.13.3]
- G4V39_08220: phosphate/phosphite/phosphonate ABC transporter substrate-binding protein [K13040; EC 2.7.13.3]
- G4V39_01495: molybdopterin-dependent oxidoreductase [K08357]
- G4V39_07120: 4Fe-4S dicluster domain-containing protein [K08358]
- G4V39_07995: 4Fe-4S dicluster domain-containing protein [K08358]
- G4V39_10890: cytochrome ubiquinol oxidase subunit I [K00425; EC 7.1.1.7]
- cydB (G4V39_10885): cytochrome d ubiquinol oxidase subunit II [K00426; EC 7.1.1.7]
- G4V39_01960: TolC family protein [K12340]
- G4V39_02890: TolC family protein [K12340]
- G4V39_03440: TolC family protein [K12340]
- G4V39_02970: polysaccharide export protein [K01991]
- flgM (G4V39_01615): flagellar biosynthesis anti-sigma factor FlgM [K02398]
